Organism: Arabidopsis thaliana
Source: MapMan bin assignment (MapMan store resource 532)

Genes assigned to this bin (2):
- AT1G60420 (DC1 domain-containing protein)
- AT4G31240 (protein kinase C-like zinc finger protein)

MapMan bin: Redox homeostasis > thiol-based redox regulation > thioredoxin activities > nucleoredoxin
Identifier: 10.4.3.8
Parent bin: Redox homeostasis > thiol-based redox regulation > thioredoxin activities
